Aromatic Compound degradation in Streptoalloteichus hindustanus DSM 44523
Subsystem of EMBL GEMs Streptoalloteichus hindustanus DSM 44523, a genome-scale metabolic model of Streptoalloteichus hindustanus DSM 44523. It holds 8 reactions and 4 genes.
The model file names no subsystems; reactions are grouped by the subsystem or pathway that their identifiers have in BiGG, VMH, KEGG or MetaCyc, so a group may be only a fragment of its pathway.

1. Benzoylsuccinyl-CoA thiolase (BSCT)
   CoA + 4 H+ + O-Succinylbenzoyl-CoA ⇌ Succinyl-CoA + Benzoyl-CoA  (cytosol)

2. Succinyl:benzoate CoA transferase (SUCBZT1)
   4 H+ + Succinyl-CoA + Benzoate ⇌ Succinate + Benzoyl-CoA  (cytosol)

3. Succinyl:4-hydroxybenzoate CoA transferase (SUCBZT2)
   4-Hydroxybenzoate + Succinyl-CoA ⇌ Succinate + 4 hydroxybenoyl CoA  (cytosol)

4. Benzyl alcohol dehydrogenase (BZALDH), EC 1.1.1.90
   NAD+ + Benzyl alcohol ⇌ H+ + NADH + Benzaldehyde  (cytosol)
   Genes: WP_083959457.1

5. Benzaldehyde dehydrogenase (BZDH), EC 1.2.1.29
   H2O + NAD+ + Benzaldehyde → 2 H+ + NADH + Benzoate  (cytosol)
   Genes: WP_073479273.1 or WP_073489414.1

6. Benzoate CoA ligase (BCOALIG), EC 6.2.1.25
   ATP + CoA + 4 H+ + Benzoate → AMP + Diphosphate + Benzoyl-CoA  (cytosol)
   Genes: WP_073488587.1

7. VNDH 2 (VNDH_2), EC 1.2.1.64
   H2O + NAD+ + 4-Hydroxybenzaldehyde → 4-Hydroxybenzoate + 2 H+ + NADH  (cytosol)
   Genes: WP_073479273.1

8. 4-hydroxybenzoate--coenzyme A ligase (BCOALIG2), EC 6.2.1.27
   4-Hydroxybenzoate + ATP + CoA → AMP + Diphosphate + 4 hydroxybenoyl CoA  (cytosol)
   Genes: WP_073488587.1

Genes: WP_073488587.1, WP_083959457.1, WP_073479273.1, WP_073489414.1